Organism: Allium sativum
Source: MapMan bin assignment (PLAZA 5.0)

Enoyl-CoA hydratase (1):
Asa3G03522

Hydroxyacyl-CoA dehydrogenase (1):
Asa1G02089

3-ketoacyl-CoA thiolase (2):
Asa5G00159, Asa6G04392

Acetyl-CoA carboxylase (1):
Asa3G00794

MapMan bin: Secondary metabolism > phenolics > flavonoid biosynthesis > polyketide/acetate pathway
Identifier: 9.2.2.1
Parent bin: Secondary metabolism > phenolics > flavonoid biosynthesis
Child terms with annotated genes: Secondary metabolism > phenolics > flavonoid biosynthesis > polyketide/acetate pathway > enoyl-CoA hydratase (ECH) (1); Secondary metabolism > phenolics > flavonoid biosynthesis > polyketide/acetate pathway > hydroxyacyl-CoA dehydrogenase (HCD) (1); Secondary metabolism > phenolics > flavonoid biosynthesis > polyketide/acetate pathway > 3-ketoacyl-CoA thiolase (KAT) (2); Secondary metabolism > phenolics > flavonoid biosynthesis > polyketide/acetate pathway > acetyl-CoA carboxylase (ACC) (1)
